Organism: Mycobacterium sinensis. Proteins placed by automatic annotation (unreviewed entries).

Sub-pathway: FMN from riboflavin (ATP route)
Step 1 of 1: riboflavin kinase (EC 2.7.1.26); FAD synthase (EC 2.7.7.2). Genes: ribF (JDM601_2538, F5YWT3)
  riboflavin + ATP = FMN + ADP + H(+) [RHEA:14357]
  FMN + ATP + H(+) = FAD + diphosphate [RHEA:17237]

Pathway: FMN biosynthesis (cofactor biosynthesis) in Mycobacterium sinensis.
